Nucleotide metabolism > pyrimidines > catabolism > dihydropyrimidine dehydrogenase (PYD1)
Coffea canephora, MapMan bin assignment (PLAZA 5.0)

Identifier: 6.2.4.3
Parent bin: Nucleotide metabolism > pyrimidines > catabolism

Genes assigned to this bin (1):
- Cc04_g09360
